One subsystem of Gut microbiome atlas model msp_1273, a genome-scale metabolic model of unclassified Bacteroidales (metagenomic species pangenome msp_1273): 3 reactions.
The model file names no subsystems; reactions are grouped by the subsystem or pathway that their identifiers have in BiGG, VMH, KEGG or MetaCyc, so a group may be only a fragment of its pathway.

1. 2,5-dioxopentanoate:NADP+ 5-oxidoreductase, EC 1.2.1.26
   H2O + NADP + 2,5-Dioxopentanoate -> NADPH + 2-Oxoglutarate + 2 H+  (cytosol)

2. ATP:D-xylulose 5-phosphotransferase, EC 2.7.1.17
   ATP + D-Lyxulose -> ADP + D-Xylulose5-phosphate  (cytosol)

3. D-mannonate hydro-lyase, EC 4.2.1.8
   D-Mannonate -> H2O + 2-keto-3-deoxygluconate  (cytosol)

Subsystem: Pentose and glucuronate interconversions